A KEGG organism pathway
Organism: Oscillatoria nigro-viridis (Prokaryotes > Bacteria > Cyanobacteriota > Phormidium)
Genes are placed on KEGG's reference pathway by orthology. The organism may not use every step.

[Reactions]
L-Tyrosine <=> 3-(4-Hydroxyphenyl)pyruvate. L-Tyrosine + 2-Oxoglutarate <=> 3-(4-Hydroxyphenyl)pyruvate + L-Glutamate (R00734, EC 2.6.1.1, 2.6.1.9). Catalysed by aspartate aminotransferase: Osc7112_1685; histidinol-phosphate aminotransferase: Osc7112_0594, Osc7112_2503.

Name of this pathway: Novobiocin biosynthesis - Oscillatoria nigro-viridis
KEGG pathway oni00401
Class: Metabolism > Biosynthesis of other secondary metabolites
